# Glycerophospholipid metabolism - Komagataeibacter sucrofermentans
KEGG pathway ksu00564
Organism: Komagataeibacter sucrofermentans (Prokaryotes > Bacteria > Alphaproteobacteria > Komagataeibacter)
The steps and any description are KEGG's general ones. This genome's genes are matched to them by orthology.
Class: Metabolism > Lipid metabolism

Reactions
- Phosphatidylcholine => Choline phosphate + 1,2-Diacyl-sn-glycerol. Phosphatidylcholine + H2O <=> 1,2-Diacyl-sn-glycerol + Choline phosphate (R01312, EC 3.1.4.3). Catalysed by phospholipase C: ACM0P6_14270.
- sn-Glycerol 3-phosphate <=> Glycerone phosphate. sn-Glycerol 3-phosphate + NAD+ <=> Glycerone phosphate + NADH + H+ (R00842, EC 1.1.1.94). Catalysed by glycerol-3-phosphate dehydrogenase (NAD(P)+): ACM0P6_12995.
- 1-Acyl-sn-glycerol 3-phosphate => Phosphatidate. Phosphatidate + CoA <=> 1-Acyl-sn-glycerol 3-phosphate + Acyl-CoA (R02241, EC 2.3.1.51). Catalysed by 1-acyl-sn-glycerol-3-phosphate acyltransferase: ACM0P6_05700.
- sn-Glycerol 3-phosphate <=> Glycerone phosphate. sn-Glycerol 3-phosphate + NADP+ <=> Glycerone phosphate + NADPH + H+ (R00844, EC 1.1.1.94). Catalysed by glycerol-3-phosphate dehydrogenase (NAD(P)+): ACM0P6_12995.
- sn-Glycerol 3-phosphate <=> Glycerone phosphate. sn-Glycerol 3-phosphate + FAD <=> Glycerone phosphate + FADH2 (R00848, EC 1.1.5.3). Catalysed by glycerol-3-phosphate dehydrogenase: ACM0P6_00455, glpD (ACM0P6_01190).
- sn-Glycerol 3-phosphate => 1-Acyl-sn-glycerol 3-phosphate. Acyl phosphate + sn-Glycerol 3-phosphate <=> 1-Acyl-sn-glycerol 3-phosphate + Orthophosphate (R12241, EC 2.3.1.275). Catalysed by acyl phosphate:glycerol-3-phosphate acyltransferase: plsY (ACM0P6_07170).
- Phosphatidylethanolamine => Ethanolamine phosphate + 1,2-Diacyl-sn-glycerol. Phosphatidylethanolamine + H2O <=> 1,2-Diacyl-sn-glycerol + Ethanolamine phosphate (R02052, EC 3.1.4.3). Catalysed by phospholipase C: ACM0P6_14270.
- Phosphatidylglycerol => 1,2-Diacyl-sn-glycerol + 1,2-Diacyl-sn-glycerol. Phosphatidylglycerol + H2O <=> 1,2-Diacyl-sn-glycerol + sn-Glycerol 3-phosphate (R02027, EC 3.1.4.3). Catalysed by phospholipase C: ACM0P6_14270.

Modules complete in this genome
- Phosphatidylcholine (PC) biosynthesis, PE => PC (M00091)
- Phosphatidylethanolamine (PE) biosynthesis, PA => PS => PE (M00093)
